Organism: Halorubrum persicum. Proteins placed by automatic annotation (unreviewed entries).

Sub-pathway: L-threonine from L-aspartate
Step 1 of 5: aspartate kinase (EC 2.7.2.4). Genes: DJ69_11325 (A0A2G1WHL6)
  L-aspartate + ATP = 4-phospho-L-aspartate + ADP [RHEA:23776]
Step 4 of 5: homoserine kinase (EC 2.7.1.39). Genes: thrB (DJ69_04365, A0A2G1WLC9)
  L-homoserine + ATP = O-phospho-L-homoserine + ADP + H(+) [RHEA:13985]

Not placed at a step:
Other members. Genes: DJ69_04095 (A0A2G1WLI7), DJ69_03395 (A0A2G1WLY3)

Pathway: L-threonine biosynthesis (amino-acid biosynthesis) in Halorubrum persicum.
